# RNA degradation - Chelonus insularis
KEGG pathway cins03018
Organism: Chelonus insularis (Eukaryotes > Animals > Insects > Hymenoptera)
Genes are placed on KEGG's reference pathway by orthology. The organism may not use every step.
Class: Genetic Information Processing > Folding, sorting and degradation

## Interactions and regulation (reference wiring, genes placed by orthology)
* Key: -> activation, -| inhibition, => induced expression, =| repressed expression, --- binding, -+- dissociation, ..> indirect effect, -/- lost interaction, ... state change.
* PAN2 --- PAN3
* pAbp --- 118065175 [TOB]/118066924 [TOB]/118072647 [TOB]
* pAbp -> PAN3 (binding/association)
* pAbp -> Pop2

## Genes
* Dcps (118072178): m7GpppX diphosphatase [K12584; EC 3.6.1.59]
* Csl4 (118066997): exosome complex component CSL4 [K07573]
* Naam (118072804): uncharacterized protein LOC118072804 [K03679]
* Rrp40 (118068683): exosome complex component RRP40 [K03681]
* 118065799: exosome complex component RRP43-like [K12586]
* Rrp42 (118065073): exosome complex exonuclease RRP42-like [K12589]
* Ski6 (118074200): exosome complex component RRP41 [K11600]
* Dis3 (118065216): exosome complex exonuclease RRP44 [K12585; EC 3.1.13.-]
* Mpp6 (118072514): M-phase phosphoprotein 6 [K12593]
* 118071908: terminal nucleotidyltransferase 4B-like isoform X1 [K03514; EC 2.7.7.19]
* Mtr4 (118067033): exosome RNA helicase MTR4 [K12598; EC 5.6.2.6]
* tst (118068052): helicase SKI2W [K12599; EC 5.6.2.6]
* 118063715: WD repeat-containing protein 61 [K12602]
* twin (118069182): CCR4-NOT transcription complex subunit 6-like [K12603; EC 3.1.13.4]
* Not1 (118071944): CCR4-NOT transcription complex subunit 1 isoform X1 [K12604]
* Rga (118072800): CCR4-NOT transcription complex subunit 2 [K12605]
* Not3 (118071291): CCR4-NOT transcription complex subunit 3 [K12580]
* Pop2 (118066033): CCR4-NOT transcription complex subunit 7 isoform X1 [K12581]
* Rcd-1 (118067052): CCR4-NOT transcription complex subunit 9 [K12606]
* Rhau (118074080): ATP-dependent DNA/RNA helicase DHX36 [K14442; EC 5.6.2.6]
* 118065175: protein BTG2-like [K14443]
* 118066924: protein BTG1-like [K14443]
* 118072647: protein Tob1-like isoform X1 [K14443]
* pAbp (118065945): polyadenylate-binding protein [K13126]
* PAN2 (118070637): PAN2-PAN3 deadenylation complex catalytic subunit PAN2 isoform X1 [K12571; EC 3.1.13.4]
* PAN3 (118071905): PAN2-PAN3 deadenylation complex subunit PAN3 [K12572]
* DCP2 (118070127): m7GpppN-mRNA hydrolase [K12613; EC 3.6.1.62]
* me31B (118069038): ATP-dependent RNA helicase me31b [K12614; EC 5.6.2.7]
* Edc3 (118068807): enhancer of mRNA-decapping protein 3 [K12615]
* Ge-1 (118065927): enhancer of mRNA-decapping protein 4 [K12616]
* pcm (118064839): 5'-3' exoribonuclease 1 isoform X1 [K12618; EC 3.1.13.-]
* Rat1 (118066314): 5'-3' exoribonuclease 2 homolog [K12619; EC 3.1.13.-]
* LSm1 (118072406): U6 snRNA-associated Sm-like protein LSm1 [K12620]
* 118067994: U6 snRNA-associated Sm-like protein LSm2 [K12621]
* LSm3 (118070901): U6 snRNA-associated Sm-like protein LSm3 [K12622]
* 118073838: U6 snRNA-associated Sm-like protein LSm4 [K12623]
* 118066710: U6 snRNA-associated Sm-like protein LSm5 [K12624]
* 118067670: U6 snRNA-associated Sm-like protein LSm6 [K12625]
* LSm7 (118072292): U6 snRNA-associated Sm-like protein LSm7 [K12626]
* 118069163: U6 snRNA-associated Sm-like protein LSm8 [K12627]
* 118066681: alpha-enolase-like isoform X1 [K01689; EC 4.2.1.11]
* Eno (118073234): enolase [K01689; EC 4.2.1.11]
* PNPase (118067395): polyribonucleotide nucleotidyltransferase 1, mitochondrial [K00962; EC 2.7.7.8]
* Pfk (118066495): ATP-dependent 6-phosphofructokinase isoform X1 [K00850; EC 2.7.1.11]
* Hsc70-5 (118064401): heat shock 70 kDa protein cognate 5 [K04043]
* 118072070: heat shock protein 60A-like [K04077; EC 5.6.1.7]
